Tryptophan metabolism in unclassified Candidatus Gastranaerophilales (metagenomic species pangenome msp_0998)
Subsystem of Gut microbiome atlas model msp_0998, a genome-scale metabolic model of unclassified Candidatus Gastranaerophilales (metagenomic species pangenome msp_0998). It holds 4 reactions.
The model file names no subsystems; reactions are grouped by the subsystem or pathway that their identifiers have in BiGG, VMH, KEGG or MetaCyc, so a group may be only a fragment of its pathway.

1. Indol-3-yl-pyruvate carboxy-lyase (rxn01450), EC 4.1.1.43, 4.1.1.74, 4.1.1.28
   H+ + Indolepyruvate => CO2 + Indoleacetaldehyde  (cytosol)

2. Indole-3-acetaldehyde:NAD+ oxidoreductase (rxn01937), EC 1.2.1.3
   H2O + NAD + Indoleacetaldehyde => NADH + 2 H+ + Indoleacetate  (cytosol)

3. 3-Indoleacetonitrile aminohydrolase (rxn02219), EC 3.5.5.1
   2 H2O + 3-Indoleacetonitrile <=> NH3 + Indoleacetate  (cytosol)

4. 5-Hydroxyindoleacetaldehyde:NAD+ oxidoreductase (rxn03354), EC 1.2.1.3
   H2O + NAD + 5-Hydroxyindoleacetaldehyde => NADH + 2 H+ + 5-Hydroxyindoleacetate  (cytosol)